Organism: Chenopodium quinoa
Source: MapMan bin assignment (MapMan store resource 546)

SNF1-related SnRK1 complex (17):
aur62016759-ra, aur62005161-ra, aur62000535-ra, aur62041850-ra, aur62028824-ra, aur62025114-ra, aur62011299-ra, aur62029622-ra, aur62000807-ra, aur62025936-ra, aur62029218-ra, aur62021818-ra, aur62012841-ra, aur62032355-ra, aur62022767-ra, aur62037163-ra, aur62005737-ra

SNF1-related (12):
aur62001966-ra, aur62003254-ra, aur62003840-ra, aur62004814-ra, aur62007175-ra, aur62011423-ra, aur62016637-ra, aur62018830-ra, aur62018955-ra, aur62027216-ra, aur62027801-ra, aur62036033-ra

SNF1-related (37):
aur62030835-ra, aur62037145-ra, aur62031224-ra, aur62004550-ra, aur62020791-ra, aur62040297-ra, aur62011141-ra, aur62019130-ra, aur62014389-ra, aur62022521-ra, aur62012355-ra, aur62031779-ra, aur62009725-ra, aur62025068-ra, aur62030142-ra, aur62022663-ra, aur62044361-ra, aur62006356-ra, aur62023980-ra, aur62043637-ra, aur62002553-ra, aur62012824-ra, aur62027696-ra, aur62006359-ra, aur62035950-ra,
aur62039991-ra, aur62036223-ra, aur62029970-ra, aur62009727-ra, aur62021832-ra, aur62036220-ra, aur62013346-ra, aur62026995-ra, aur62029685-ra, aur62002685-ra, aur62003433-ra, aur62029687-ra

Subgroup 4 (33):
aur62029467-ra, aur62038418-ra, aur62036334-ra, aur62000203-ra, aur62006977-ra, aur62020439-ra, aur62000624-ra, aur62022694-ra, aur62013181-ra, aur62044298-ra, aur62006551-ra, aur62012704-ra, aur62014281-ra, aur62030499-ra, aur62019309-ra, aur62015780-ra, aur62019775-ra, aur62034155-ra, aur62000129-ra, aur62013888-ra, aur62021951-ra, aur62036309-ra, aur62008345-ra, aur62010180-ra, aur62030690-ra,
aur62024429-ra, aur62015413-ra, aur62026022-ra, aur62036705-ra, aur62004642-ra, aur62030795-ra, aur62002283-ra, aur62021752-ra

Subgroup 5 (7):
aur62035603-ra, aur62006023-ra, aur62035602-ra, aur62003851-ra, aur62001956-ra, aur62030296-ra, aur62018366-ra

Subgroup 6 (6):
aur62021247-ra, aur62027840-ra, aur62018998-ra, aur62012900-ra, aur62016041-ra, aur62011727-ra

PEP carboxylase (3):
aur62004855-ra, aur62015578-ra, aur62040938-ra

Subgroup 9 (2):
aur62001489-ra, aur62009881-ra

MapMan bin: Protein modification > phosphorylation > CAMK protein kinase superfamily
Identifier: 18.4.5
Parent bin: Protein modification > phosphorylation
Child terms with annotated genes: Protein modification > phosphorylation > CAMK protein kinase superfamily > SNF1-related SnRK1 kinase complex (17); Protein modification > phosphorylation > CAMK protein kinase superfamily > SNF1-related protein kinase (SnRK2) (12); Protein modification > phosphorylation > CAMK protein kinase superfamily > SNF1-related protein kinase (SnRK3) (37); Protein modification > phosphorylation > CAMK protein kinase superfamily > protein kinase (CDPK) (33); Protein modification > phosphorylation > CAMK protein kinase superfamily > protein kinase (CRK) (7); Protein modification > phosphorylation > CAMK protein kinase superfamily > protein kinase (PEPRK) (6); Protein modification > phosphorylation > CAMK protein kinase superfamily > PEP carboxylase kinase (PPCK) (3); Protein modification > phosphorylation > CAMK protein kinase superfamily > protein kinase (GRIK) (2)
